N-acetylneuraminate metabolism in Neolamprologus brichardi

Class: Amino-sugar metabolism. Proteins placed by automatic annotation (unreviewed entries).

Member: N-acylneuraminate cytidylyltransferase (EC 2.7.7.43). Genes: ENSNBRG00000000309.1 (A0A3Q4FYJ4), ENSNBRG00000000534.1 (A0A3Q4FYT8)
  an N-acylneuraminate + CTP = a CMP-N-acyl-beta-neuraminate + diphosphate [RHEA:11344]
Member: CMP-N-acetylneuraminate monooxygenase (EC 1.14.18.2). Genes: ENSNBRG00000009063.1 (A0A3Q4GPH6)
  CMP-N-acetyl-beta-neuraminate + 2 Fe(II)-[cytochrome b5] + O2 + 2 H(+) = CMP-N-glycoloyl-beta-neuraminate + 2 Fe(III)-[cytochrome b5] + H2O [RHEA:16145]
